MapMan bin: Cell cycle organisation > cytokinesis > preprophase microtubule organization > TON1-TRM-PP2A (TTP) preprophase band formation complex > PP2A-phosphatase regulatory component TON2/FASS
Species: Setaria viridis
Database: MapMan bin assignment (PLAZA 5.0)
Identifier: 13.4.1.2.5
Parent bin: Cell cycle organisation > cytokinesis > preprophase microtubule organization > TON1-TRM-PP2A (TTP) preprophase band formation complex

Genes assigned to this bin (1):
- LOC117848283 (probable serine/threonine-protein phosphatase 2A regulatory subunit B'' subunit TON2)
